Clusters of the STRING functional association network
Organism: Wallemia ichthyophaga EXF-994

Mixed, incl. DHHC palmitoyltransferase, and tRNA-splicing endonuclease: J056_001713, J056_001644, J056_001174, J056_000932, J056_000727, J056_004735, J056_004109, J056_000260
Mixed, incl. Pentatricopeptide repeat, and Gamma-tubulin binding: J056_002721, J056_002708, J056_002561, J056_002507, J056_001845, J056_001672, J056_001351, J056_001096, J056_001151, J056_000853, J056_004330, J056_003838, J056_003933, J056_003980, J056_004026, J056_003585, J056_003150, J056_003112, J056_003117, J056_003132, J056_003423
Pentatricopeptide repeat, and Gamma-tubulin complex: J056_001672, J056_001351, J056_001096, J056_004330, J056_003838, J056_003980, J056_003585, J056_003150, J056_003112, J056_003132
Gamma-tubulin complex, and PPR repeat family: J056_001672, J056_001096, J056_003585, J056_003150, J056_003132
Outer kinetochore, and Structural constituent of ribosome: J056_002708, J056_002561, J056_000853, J056_004026, J056_003117
Mixed, incl. DNA photolyase, and Bacteriorhodopsin-like protein: J056_001874, J056_001030, J056_000963, J056_004672, J056_004523, J056_002461, J056_003938, J056_004041, J056_004678, J056_000341
DNA photolyase, and Alcohol binding: J056_000963, J056_004523, J056_003938, J056_004678, J056_000341
Mixed, incl. Transmembrane amino acid transporter protein, and Exocytosis: J056_002526, J056_002432, J056_002326, J056_001568, J056_001419, J056_001303, J056_001064, J056_000945, J056_000650, J056_003225, J056_003195, J056_004721, J056_004707, J056_004485, J056_002560, J056_004539, J056_003568, J056_003736, J056_000714, J056_003255, J056_003304, J056_003410, J056_003484, J056_003337, J056_003160, J056_003992, J056_002116, J056_002293, J056_000075, J056_000318, J056_000352, J056_003418, J056_003053
Mostly uncharacterized, incl. RhoGEF domain, and Sds3-like: J056_002526, J056_002326, J056_001568, J056_001419, J056_001064, J056_000650, J056_003225, J056_003195, J056_004721, J056_002560, J056_000714, J056_003255, J056_003410, J056_003337, J056_003160, J056_003992, J056_002116, J056_002293, J056_000075, J056_000318, J056_000352, J056_003418
Mostly uncharacterized, incl. Sds3-like, and Galactosyltransferase: J056_001568, J056_001064, J056_000650, J056_003225, J056_004721, J056_002560, J056_000714, J056_003255, J056_003337, J056_003992, J056_002116, J056_000075, J056_000318
Mixed, incl. Sds3-like, and Galactosyltransferase: J056_001568, J056_000650, J056_003225, J056_004721, J056_000714
Mixed, incl. Proteolipid membrane potential modulator, and CSC1/OSCA1-like, 7TM region: J056_001064, J056_002560, J056_003255, J056_003992, J056_002116, J056_000075
Mixed, incl. BTB/POZ domain, and Exon-exon junction complex: J056_002326, J056_003410, J056_003160, J056_002293, J056_003418
Mixed, incl. Transmembrane amino acid transporter protein, and Ricin B-like lectins: J056_002432, J056_001303, J056_000945, J056_004707, J056_004485, J056_004539, J056_003568, J056_003736, J056_003304, J056_003484, J056_003053
Transmembrane amino acid transporter protein, and Ricin B-like lectins: J056_001303, J056_000945, J056_004485, J056_003736, J056_003484
Mixed, incl. TRASH domain, and Ribosomal protein S8e: J056_002668, J056_002429, J056_001445, J056_002335, TIF6
Mixed, incl. Transcription factor domain, fungi, and Nucleotide-diphospho-sugar transferases: J056_003250, J056_002878, J056_003245, J056_002869, J056_002697, J056_002645, J056_002497, J056_001939, J056_001729, J056_001573, J056_001348, J056_001406, J056_001060, J056_000927, J056_004647, J056_004815, J056_002595, J056_001921, J056_001728, J056_004039, J056_000626, J056_004587, J056_003169, J056_002040, J056_002127, J056_003692, J056_002306, J056_000415, J056_000169, J056_001994, J056_000121, J056_000139
Mixed, incl. Transcription factor domain, fungi, and Neurogenesis: J056_003250, J056_002878, J056_002869, J056_002697, J056_002645, J056_002497, J056_001939, J056_001729, J056_001573, J056_001348, J056_001406, J056_001060, J056_004647, J056_001728, J056_004039, J056_000626, J056_004587, J056_003169, J056_002127, J056_003692, J056_002306, J056_000415, J056_000169, J056_000121, J056_000139
Mixed, incl. Transcription factor domain, fungi, and Glycosyltransferase, DXD sugar-binding motif: J056_002878, J056_002869, J056_002697, J056_001939, J056_001729, J056_001573, J056_001348, J056_001060, J056_004647, J056_001728, J056_004039, J056_000626, J056_004587, J056_003169, J056_002127, J056_002306, J056_000415, J056_000169, J056_000121, J056_000139
Mostly uncharacterized, incl. Glycosyltransferase, DXD sugar-binding motif, and Arrestin-like, C-terminal: J056_002878, J056_002697, J056_001939, J056_001573, J056_001348, J056_001060, J056_004647, J056_004039, J056_000626, J056_003169, J056_002127, J056_002306, J056_000415
Synthesis of very long-chain fatty acyl-CoAs, and Signal: J056_002697, J056_001939, J056_001573, J056_004647, J056_002306
Transcription factor domain, fungi: J056_002869, J056_001729, J056_001728, J056_000121, J056_000139
Mixed, incl. Neurogenesis, and Ricin B-like lectins: J056_003250, J056_002645, J056_002497, J056_001406, J056_003692
Mixed, incl. Endosome to lysosome transport, and Zn(2)Cys(6) fungal-type DNA-binding domain: J056_003245, J056_004815, J056_002595, J056_001921, J056_002040, J056_001994
Mixed, incl. Hexapeptide repeat, and RNA 7-methylguanosine cap binding: J056_002729, J056_001409, J056_000470, J056_002860, J056_002865, J056_004042, J056_000269
Peptidase activity, and GRAM domain: J056_003204, J056_002703, J056_002554, J056_001775, J056_001637, J056_001832, J056_001677, J056_001540, J056_001606, J056_001287, J056_001289, J056_001023, J056_000866, J056_000661, J056_000697, J056_000675, J056_000721, J056_000462, J056_000468, J056_000487, J056_000638, J056_004764, J056_002773, J056_004398, J056_004334, J056_004326, J056_001630, J056_001655, J056_003943, J056_003994, J056_004001, J056_001612, J056_003775, J056_003252, J056_003334, J056_000576, J056_004597, J056_003069, J056_004327, J056_001981, J056_002056, J056_002247, J056_002307, J056_000142, J056_003068, J056_002134, J056_000343
Exopeptidase activity, and Endopeptidase activity: J056_002554, J056_001775, J056_001832, J056_001540, J056_001289, J056_001023, J056_000866, J056_000661, J056_000697, J056_000721, J056_000462, J056_000487, J056_000638, J056_004398, J056_004334, J056_001630, J056_001655, J056_003943, J056_003994, J056_004001, J056_001612, J056_003775, J056_003252, J056_003334, J056_000576, J056_003069, J056_004327, J056_002247, J056_000142, J056_003068, J056_002134
Exopeptidase activity, and Prolyl oligopeptidase family: J056_002554, J056_001775, J056_001832, J056_000721, J056_000487, J056_001655, J056_003994, J056_004001, J056_001612, J056_003775, J056_003252, J056_003334, J056_000576, J056_004327, J056_003068
Aminopeptidase activity, and Prolyl oligopeptidase family: J056_002554, J056_000487, J056_001655, J056_003994, J056_001612, J056_003252, J056_000576, J056_004327
Serine hydrolase activity, and Aspartyl protease: J056_001540, J056_001289, J056_001023, J056_000866, J056_000697, J056_000462, J056_000638, J056_004334, J056_001630, J056_003069, J056_000142, J056_002134
Serine protease, and Integral component of plasma membrane: J056_001289, J056_000462, J056_000638, J056_004334, J056_001630, J056_002134
Mixed, incl. Membrane protein proteolysis, and Haemolysin-III related: J056_003204, J056_002703, J056_001637, J056_001287, J056_000675, J056_000468, J056_002773, J056_004326, J056_004597, J056_001981, J056_002056, J056_002307, J056_000343
Membrane protein proteolysis, and Sterol-sensing domain: J056_002703, J056_001637, J056_001287, J056_004597, J056_002056
Septin, and Regulation of cytokine production: J056_004643, J056_001048, ALG13, J056_003812, J056_000634, J056_004851, J056_004331, J056_003325, J056_003369, J056_004467
Septin: J056_001048, J056_000634, J056_004331, J056_003325, J056_003369
Glyco_18, and Lysin motif: J056_002338, J056_000599, J056_003738, J056_003399, J056_003632
Mixed, incl. Negative cofactor 2 complex, and DNA2/NAM7 helicase, helicase domain: J056_002363, J056_002425, J056_001777, J056_000828, J056_000952, J056_004762, J056_004494, J056_004170, J056_004803, J056_002908, J056_000360, J056_002159
Negative cofactor 2 complex, and DNA2/NAM7 helicase, helicase domain: J056_002363, J056_000828, J056_004170, J056_004803, J056_002908, J056_000360
Adenosine to inosine editing, and MafB19-like deaminase: J056_002567, J056_002364, J056_004745, J056_004580, J056_002456
Mixed, incl. MT-A70-like, and 2OG-Fe(II) oxygenase superfamily: J056_002666, J056_001769, J056_001511, J056_001248, J056_000913, J056_000752, J056_000558, J056_004155, J056_002916, J056_002917, J056_002978, J056_002109
